KBase model GCF_001189535.1: Alanine, aspartate and glutamate metabolism
Organism: Arsenicicoccus sp. oral taxon 190
13 reactions and 17 genes.
The model file names no subsystems; reactions are grouped by the subsystem or pathway that their identifiers have in BiGG, VMH, KEGG or MetaCyc, so a group may be only a fragment of its pathway.

reaction | equation | compartment | EC | gene rule | PMID
(S)-1-pyrroline-5-carboxylate:NAD+ oxidoreductase | 2 H2O + NAD + 1-Pyrroline-5-carboxylate <=> NADH + L-Glutamate + H+ | cytosol | 1.5.1.12 | ADJ73_RS06625 | -
L-glutamine:D-fructose-6-phosphate isomerase (deaminating) | L-Glutamine + D-fructose-6-phosphate <=> L-Glutamate + D-Glucosamine phosphate | cytosol | 2.6.1.16 | ADJ73_RS00325 and ADJ73_RS02250 | -
L-Glutamate:NAD+ oxidoreductase (deaminating) | H2O + NAD + L-Glutamate <=> NADH + NH3 + 2-Oxoglutarate + H+ | cytosol | 1.4.1.2, 1.4.1.3, 1.4.1.4 | ADJ73_RS09115 | -
L-Glutamate:NADP+ oxidoreductase (deaminating) | H2O + NADP + L-Glutamate <=> NADPH + NH3 + 2-Oxoglutarate + H+ | cytosol | 1.4.1.3, 1.4.1.4 | ADJ73_RS02205 | -
L-Aspartate:2-oxoglutarate aminotransferase | 2-Oxoglutarate + L-Aspartate <=> L-Glutamate + Oxaloacetate | cytosol | 2.6.1.1 | ADJ73_RS02305 and ADJ73_RS06570 | -
L-Glutamate:ammonia ligase (ADP-forming) | ATP + NH3 + L-Glutamate => ADP + Phosphate + L-Glutamine + H+ | cytosol | 6.3.1.2 | ADJ73_RS10455 and ADJ73_RS13935 and ADJ73_RS13880 | -
L-Glutamine amidohydrolase | H2O + L-Glutamine => NH3 + L-Glutamate | cytosol | 3.5.1.2, 3.5.1.38, 6.3.5.4 | ADJ73_RS03535 | -
L-Glutamate:NADP+ oxidoreductase (transaminating) | NADP + 2 L-Glutamate <=> NADPH + 2-Oxoglutarate + L-Glutamine + H+ | cytosol | 1.4.1.13 | ADJ73_RS11390 and ADJ73_RS11385 | -
L-aspartate:L-glutamine amido-ligase (AMP-forming) | H2O + ATP + L-Aspartate + L-Glutamine => PPi + AMP + L-Glutamate + 2 H+ + L-Asparagine | cytosol | 6.3.5.4 | - | -
L-Asparagine amidohydrolase | H2O + L-Asparagine => NH3 + L-Aspartate | cytosol | 3.5.1.1, 3.5.1.38 | ADJ73_RS12600 | -
L-Citrulline:L-aspartate ligase (AMP-forming) | ATP + L-Aspartate + Citrulline <=> PPi + AMP + 2 H+ + L-Argininosuccinate | cytosol | 6.3.4.5 | ADJ73_RS14210 | -
2-(Nomega-L-arginino)succinate arginine-lyase (fumarate-forming) | L-Argininosuccinate <=> L-Arginine + Fumarate | cytosol | 4.3.2.1 | ADJ73_RS10885 | -
L-Alanine:NAD+ oxidoreductase (deaminating) | H2O + NAD + L-Alanine <=> NADH + NH3 + Pyruvate + H+ | cytosol | 1.4.1.1 | ADJ73_RS11940 | -

Genes: ADJ73_RS10885, ADJ73_RS00325, ADJ73_RS02250, ADJ73_RS06625, ADJ73_RS09115, ADJ73_RS10455, ADJ73_RS13935, ADJ73_RS13880, ADJ73_RS03535, ADJ73_RS02205, ADJ73_RS11940, ADJ73_RS02305, ADJ73_RS06570, ADJ73_RS14210, ADJ73_RS11390, ADJ73_RS11385, ADJ73_RS12600